Pyridoxal 5'-phosphate biosynthesis in Agromyces bracchium

Class: Cofactor biosynthesis. Proteins placed by automatic annotation (unreviewed entries).

Member: pyridoxal 5'-phosphate synthase (glutamine hydrolyzing) (EC 4.3.3.6). Genes: pdxS (GJ743_11990, A0A6I3M6Y4)
  aldehydo-D-ribose 5-phosphate + D-glyceraldehyde 3-phosphate + L-glutamine = pyridoxal 5'-phosphate + L-glutamate + phosphate + 3 H2O + H(+) [RHEA:31507]
Member: pyridoxal 5'-phosphate synthase (glutamine hydrolyzing) (EC 4.3.3.6); glutaminase (EC 3.5.1.2). Genes: pdxT (GJ743_11985, A0A6I3MFN7)
  aldehydo-D-ribose 5-phosphate + D-glyceraldehyde 3-phosphate + L-glutamine = pyridoxal 5'-phosphate + L-glutamate + phosphate + 3 H2O + H(+) [RHEA:31507]
  L-glutamine + H2O = L-glutamate + NH4(+) [RHEA:15889]
